One subsystem of EMBL GEMs Kaistia granuli DSM 23481 Ko04, a genome-scale metabolic model of Kaistia granuli DSM 23481 Ko04: 19 reactions and 17 genes.
The model file names no subsystems; reactions are grouped by the subsystem or pathway that their identifiers have in BiGG, VMH, KEGG or MetaCyc, so a group may be only a fragment of its pathway.

1. Homoserine O trans acetylase, EC 2.3.1.31
   Acetyl-CoA + L-Homoserine ⇌ Coenzyme A + O Acetyl L homoserine  (cytosol)
   Genes: WP_018181546.1 or WP_018181880.1 or WP_018185044.1

2. O acetylhomoserine  thiol  lyase, EC 2.5.1.49
   Hydrogen sulfide + O Acetyl L homoserine → Acetate + H+ + L-Homocysteine  (cytosol)
   Genes: WP_018181546.1 or WP_018183406.1

3. Adenosylhomocysteinase, EC 3.3.1.1
   S-Adenosyl-L-homocysteine + H2O ⇌ Adenosine + L-Homocysteine  (cytosol)
   Genes: WP_018181165.1 or WP_018182288.1

4. Cystathionine beta synthase, EC 4.2.1.22
   L-Homocysteine + L-Serine → L-Cystathionine + H2O  (cytosol)
   Genes: WP_018183407.1

5. Cystathionine g lyase, EC 4.4.1.1
   L-Cystathionine + H2O → 2-Oxobutanoate + L-Cysteine + Ammonium  (cytosol)
   Genes: WP_018183406.1

6. Metb1, EC 2.5.1.48
   L-Cysteine + O Acetyl L homoserine → Acetate + L-Cystathionine + H+  (cytosol)
   Genes: WP_018183406.1 or WP_018184897.1

7. Cystathionine b-lyase, EC 4.4.1.8
   L-Cystathionine + H2O → L-Homocysteine + Ammonium + Pyruvate  (cytosol)
   Genes: WP_018181546.1 or WP_018181743.1

8. Methionine synthase, EC 2.1.1.13
   5-Methyltetrahydrofolate + L-Homocysteine → H+ + L-Methionine + 5,6,7,8-Tetrahydrofolate  (cytosol)
   Genes: WP_018185302.1

9. Methionine adenosyltransferase, EC 2.5.1.6
   ATP + H2O + L-Methionine → S-Adenosyl-L-methionine + Phosphate + Diphosphate  (cytosol)
   Genes: WP_018182270.1

10. Cytosine 5 methyltransferase, EC 2.1.1.37
   S-Adenosyl-L-methionine + Cytosine ⇌ S-Adenosyl-L-homocysteine + H+ + 5-Methylcytosine  (cytosol)
   Genes: WP_018184674.1

11. Methionine oxidation (spontaneous)
   Hydrogen peroxide + L-Methionine → H2O + L-Methionine Sulfoxide  (cytosol)
   Genes: none (spontaneous)

12. L-methionine-S-oxide reductase, EC 1.8.4.14
   L-Methionine Sulfoxide + Reduced thioredoxin → H2O + L-Methionine + Oxidized thioredoxin  (cytosol)
   Genes: (WP_018181889.1 and WP_026304185.1) or (WP_018181889.1 and WP_051094140.1)

13. Methionine oxidation 2 (spontaneous)
   Hydrogen peroxide + L-Methionine → H2O + L-methionine-R-sulfoxide  (cytosol)
   Genes: none (spontaneous)

14. L-methionine-R-sulfoxide reductase, EC 1.8.4.14
   L-methionine-R-sulfoxide + Reduced thioredoxin → H2O + L-Methionine + Oxidized thioredoxin  (cytosol)
   Genes: WP_018184075.1 or (WP_018184075.1 and WP_026304185.1) or (WP_018184075.1 and WP_051094140.1)

15. METS, EC 2.1.1.13
   5-Methyltetrahydrofolate + L-Homocysteine → L-Methionine + 5,6,7,8-Tetrahydrofolate  (cytosol)
   Genes: WP_018185302.1

16. O-succinylhomoserine lyase (L-cysteine), EC 2.5.1.48
   L-Cysteine + O-Succinyl-L-homoserine → L-Cystathionine + H+ + Succinate  (cytosol)
   Genes: WP_018181546.1 or WP_018182797.1 or WP_018183406.1 or WP_018184897.1

17. Homoserine O-succinyltransferase, EC 2.3.1.46
   L-Homoserine + Succinyl-CoA → Coenzyme A + O-Succinyl-L-homoserine  (cytosol)
   Genes: WP_018185044.1

18. O-succinylhomoserine lyase (H2S), EC 2.5.1.48
   Hydrogen sulfide + O-Succinyl-L-homoserine → H+ + L-Homocysteine + Succinate  (cytosol)
   Genes: WP_018181546.1 or WP_018183406.1 or WP_018184897.1

19. O succinylhomoserine lyase  elimination   reversible, EC 4.2.99.9
   H2O + O-Succinyl-L-homoserine → 2-Oxobutanoate + H+ + Ammonium + Succinate  (cytosol)
   Genes: WP_018183406.1 or WP_018184897.1

Genes: WP_018181165.1, WP_018182288.1, WP_018181546.1, WP_018183406.1, WP_018181743.1, WP_018183407.1, WP_018184674.1, WP_018181880.1, WP_018185044.1, WP_018182270.1, WP_018184897.1, WP_018185302.1, WP_018181889.1, WP_026304185.1, WP_051094140.1, WP_018184075.1, WP_018182797.1

Subsystem: Methionine Metabolism